Carbohydrate-active enzymes of one genome, by CAZy family (locus or protein name [GenBank protein]).
Glycoside Hydrolases (GH) in 1 proteins; GlycosylTransferases (GT) in 6 proteins

GH42 (1): F1C14_12690 [UXZ09661.1]
GT2 (1): F1C14_14905 (fragment) [UXZ09755.1]
GT4 (5): F1C14_08990 [UXZ09514.1]; F1C14_14225 (fragment) [UXZ09721.1]; F1C14_14845 (fragment) [UXZ09744.1]; F1C14_14865 (fragment) [UXZ09747.1]; F1C14_14880 (fragment) [UXZ09750.1]

The entry described above is Clostridium perfringens pNE3.